FoF1-type ATP synthase in Caproiciproducens NJN-50

Genome GCF_004103755.1 (Clostridia); 1 of 12 orthologous groups present.

- AtpE, FoF1-type ATP synthase, membrane subunit c/Archaeal/vacuolar-type H+-ATPase, subunit K (COG0636; EC 7.1.2.2): EQM14_RS08380 (WP_128742525.1, 152 aa)
  ATP + H2O + 4 H(+)(in) = ADP + phosphate + 5 H(+)(out)
Not found in this genome: AtpA (COG0056), AtpD (COG0055), AtpG (COG0224), AtpH (COG0712), AtpC (COG0355), AtpB (COG0356), AtpF (COG0711), AtpI (COG3312), AtpZ (COG5336), Atp1 (COG5756), AtpR (COG5757)
